Glycogen biosynthesis in Arthrobacter nitrophenolicus

Class: Glycan biosynthesis. Proteins placed by automatic annotation (unreviewed entries).

Member: glucose-1-phosphate adenylyltransferase (EC 2.7.7.27). Genes: glgC (G205_14563, L8TS42)
  alpha-D-glucose 1-phosphate + ATP + H(+) = ADP-alpha-D-glucose + diphosphate [RHEA:12120]
Member: maltokinase (EC 2.7.1.175). Genes: glgB (G205_07610, L8TUX2)
  D-maltose + ATP = alpha-maltose 1-phosphate + ADP + H(+) [RHEA:31915]
